AGORA2 Lachnoanaerobaculum orale DSM 24553: Vitamin B6 metabolism
Organism: Lachnoanaerobaculum orale DSM 24553
8 reactions and 6 genes.
Reactions are grouped by the subsystem they have in other AGORA2 strains.

1. Erythrose 4-phosphate dehydrogenase (E4PD), EC 1.2.1.72
   D-Erythrose 4-phosphate + H2O + NAD+ ⇌ 4-Phospho-D-erythronate + 2 H+ + NADH  (cytoplasm)
   Genes: Lachnoanaerobaculum_orale_DSM_24553__.RAST.CDS.2302
   MetaNetX MNXR1822

2. Pyridoxine biosynthesis glutamine amidotransferase (PLPS), EC 2.4.2.-
   Glyceraldehyde 3-phosphate + L-glutamine + D-ribulose 5-phosphate(2-) → L-glutamate + 3 H2O + H+ + phosphate + Pyridoxal 5-phosphate  (cytoplasm)
   MetaNetX MNXR79873

3. O-Phospho-4-hydroxy-L-threonine:2-oxoglutarate aminotransferase (OHPBAT), EC 2.6.1.52
   L-glutamate + 2-Oxo-3-hydroxy-4-phosphobutanoate ⇌ 2-Oxoglutarate + O-Phospho-4-hydroxy-L-threonine  (cytoplasm)
   Genes: Lachnoanaerobaculum_orale_DSM_24553__.RAST.CDS.2191
   MetaNetX MNXR32039

4. 4-Hydroxy-L-threonine synthase (4HTHRS), EC 4.2.3.1
   H2O + O-Phospho-4-hydroxy-L-threonine → 4-Hydroxy-L-threonine + phosphate  (cytoplasm)
   Genes: Lachnoanaerobaculum_orale_DSM_24553__.RAST.CDS.1343
   MetaNetX MNXR239

5. NAD-dependent threonine 4-phosphate dehydrogenase (PHTHRDH), EC 1.1.1.262
   NAD+ + O-Phospho-4-hydroxy-L-threonine ⇌ 2-Amino-3-oxo-4-phosphonooxybutyrate + H+ + NADH  (cytoplasm)
   Genes: Lachnoanaerobaculum_orale_DSM_24553__.RAST.CDS.237
   MetaNetX MNXR85368

6. Pyridoxamine Kinase (PYDAMK), EC 2.7.1.35
   ATP + Pyridoxamine → ADP + H+ + Pyridoxamine 5-phosphate  (cytoplasm)
   Genes: Lachnoanaerobaculum_orale_DSM_24553__.RAST.CDS.2485 or Lachnoanaerobaculum_orale_DSM_24553__.RAST.CDS.2468
   Rhea 25107; KEGG R02493; MetaNetX MNXR103357

7. Pyridoxal Kinase (PYDXK), EC 2.7.1.35
   ATP + Pyridoxal → ADP + H+ + Pyridoxal 5-phosphate  (cytoplasm)
   Genes: Lachnoanaerobaculum_orale_DSM_24553__.RAST.CDS.2485 or Lachnoanaerobaculum_orale_DSM_24553__.RAST.CDS.2468
   Rhea 10227; KEGG R00174; MetaNetX MNXR103361

8. Pyridoxine Kinase (PYDXNK), EC 2.7.1.35
   ATP + Pyridoxine → ADP + H+ + Pyridoxine 5-phosphate  (cytoplasm)
   Genes: Lachnoanaerobaculum_orale_DSM_24553__.RAST.CDS.2485 or Lachnoanaerobaculum_orale_DSM_24553__.RAST.CDS.2468
   Rhea 25111; KEGG R01909; MetaNetX MNXR103362